Organism: Cenchrus purpureus
Source: MapMan bin assignment (PLAZA 5.0)

Genes assigned to this bin (2):
- GWHGAORA056613
- GWHGAORA016623

MapMan bin: Cell cycle organisation > mitosis and meiosis > chromatin condensation > condensin I complex > component CAP-G
Identifier: 13.3.1.2.2
Parent bin: Cell cycle organisation > mitosis and meiosis > chromatin condensation > condensin I complex
